2792977.4 (emmamglass/bacterialvaginosis_interactions): Propanoate metabolism
Organism: Gardnerella piotii
5 reactions and 6 genes.
The model file names no subsystems; reactions are grouped by the subsystem or pathway that their identifiers have in BiGG, VMH, KEGG or MetaCyc, so a group may be only a fragment of its pathway.
The model names genes by KEGG entries, such as gvh:HMPREF9231_0868. These are probably homologs, not this organism's own genes.

1. Propane-1,2-diol:NAD+ oxidoreductase (rxn01615_c), EC 1.1.1.77
   1,2-Propanediol + NAD <=> NADH + H+ + L-Lactaldehyde  (cytosol)
   Genes: gvh:HMPREF9231_0868

2. ATP:propanoate phosphotransferase (rxn28091_c), EC 2.7.2.1, 2.7.2.15
   Propionate + ATP <=> ADP + Propionyl phosphate  (cytosol)
   Genes: gvh:HMPREF9231_0976

3. PTAALT-RXN (rxn28107_c), EC 2.3.1.-, 2.3.1.222, 2.3.1.8
   Phosphate + Propionyl-CoA <=> Propionyl phosphate + CoA  (cytosol)
   Genes: gvh:HMPREF9231_0975

4. 2-Hydroxybutyrate:NAD+ oxidoreductase (rxn00741_c), EC 1.1.1.27
   2-Hydroxybutyrate + NAD <=> NADH + H+ + 2-Oxobutyrate  (cytosol)
   Genes: gvg:HMPREF0421_20527 or gva:HMPREF0424_0663

5. 2-Oxobutanoate formate lyase (rxn35425_c), EC 2.3.1.-, 2.3.1.54
   CoA + 2-Oxobutyrate <=> Propionyl-CoA + Formate  (cytosol)
   Genes: gvg:HMPREF0421_20633

Genes: gvh:HMPREF9231_0868, gvg:HMPREF0421_20633, gvh:HMPREF9231_0975, gvh:HMPREF9231_0976, gvg:HMPREF0421_20527, gva:HMPREF0424_0663